Organism: Brumimicrobium aurantiacum. Proteins placed by automatic annotation (unreviewed entries).

Sub-pathway: isopentenyl diphosphate from 1-deoxy-D-xylulose 5-phosphate
Step 1 of 6: 1-deoxy-D-xylulose-5-phosphate reductoisomerase (EC 1.1.1.267). Genes: dxr (DXU93_09550, A0A3E1EXD7)
  2-C-methyl-D-erythritol 4-phosphate + NADP(+) = 1-deoxy-D-xylulose 5-phosphate + NADPH + H(+) [RHEA:13717]
Step 2 of 6: 2-C-methyl-D-erythritol 4-phosphate cytidylyltransferase (EC 2.7.7.60). Genes: ispD (DXU93_12410, A0A3E1EVH2)
  2-C-methyl-D-erythritol 4-phosphate + CTP + H(+) = 4-CDP-2-C-methyl-D-erythritol + diphosphate [RHEA:13429]
Step 3 of 6: 4-(cytidine 5'-diphospho)-2-C-methyl-D-erythritol kinase (EC 2.7.1.148). Genes: ispE (DXU93_10425, A0A3E1EWX6)
  4-CDP-2-C-methyl-D-erythritol + ATP = 4-CDP-2-C-methyl-D-erythritol 2-phosphate + ADP + H(+) [RHEA:18437]
Step 4 of 6: 2-C-methyl-D-erythritol 2,4-cyclodiphosphate synthase (EC 4.6.1.12). Genes: ispF (DXU93_10650, A0A3E1EWY0)
  4-CDP-2-C-methyl-D-erythritol 2-phosphate = 2-C-methyl-D-erythritol 2,4-cyclic diphosphate + CMP [RHEA:23864]
Step 5 of 6: (E)-4-hydroxy-3-methylbut-2-enyl-diphosphate synthase (flavodoxin) (EC 1.17.7.3); (E)-4-hydroxy-3-methylbut-2-enyl-diphosphate synthase (ferredoxin) (EC 1.17.7.1). Genes: ispG (DXU93_02530, A0A3E1F1X4)
  (2E)-4-hydroxy-3-methylbut-2-enyl diphosphate + oxidized [flavodoxin] + H2O + 2 H(+) = 2-C-methyl-D-erythritol 2,4-cyclic diphosphate + reduced [flavodoxin] [RHEA:43604]
  (2E)-4-hydroxy-3-methylbut-2-enyl diphosphate + 2 oxidized [2Fe-2S]-[ferredoxin] + H2O = 2-C-methyl-D-erythritol 2,4-cyclic diphosphate + 2 reduced [2Fe-2S]-[ferredoxin] + H(+) [RHEA:26119]

Pathway: isopentenyl diphosphate biosynthesis via DXP pathway (isoprenoid biosynthesis) in Brumimicrobium aurantiacum.
